Fatty acid biosynthesis in Methylobacterium terrae

Class: Lipid metabolism. Proteins placed by automatic annotation (unreviewed entries).

Member: enoyl-[acyl-carrier-protein] reductase (NADH) (EC 1.3.1.9). Genes: DK419_04775 (A0A2U8WJH8), DK419_12815 (A0A2U8WPF1), DK419_06905 (A0A2U8WWT8)
  a 2,3-saturated acyl-[ACP] + NAD(+) = a (2E)-enoyl-[ACP] + NADH + H(+) [RHEA:10240]
Member: beta-ketoacyl-[acyl-carrier-protein] synthase III (EC 2.3.1.180). Genes: fabH (DK419_16960, A0A2U8WQM9)
  malonyl-[ACP] + acetyl-CoA + H(+) = 3-oxobutanoyl-[ACP] + CO2 + CoA [RHEA:12080]
Member: 3-hydroxyacyl-[acyl-carrier-protein] dehydratase (EC 4.2.1.59); trans-2-decenoyl-[acyl-carrier-protein] isomerase (EC 5.3.3.14). Genes: fabA (DK419_12825, A0A2U8WLG1)
  a (3R)-hydroxyacyl-[ACP] = a (2E)-enoyl-[ACP] + H2O [RHEA:13097]
  (3R)-hydroxydecanoyl-[ACP] = (2E)-decenoyl-[ACP] + H2O [RHEA:41860]
  (2E)-decenoyl-[ACP] = (3Z)-decenoyl-[ACP] [RHEA:23568]
Member: 3-oxoacyl-[acyl-carrier-protein] reductase (EC 1.1.1.100). Genes: fabG (DK419_07910, A0A2U8WM22)
  a (3R)-hydroxyacyl-[ACP] + NADP(+) = a 3-oxoacyl-[ACP] + NADPH + H(+) [RHEA:17397]
Member: beta-ketoacyl-[acyl-carrier-protein] synthase I (EC 2.3.1.41); beta-ketoacyl-[acyl-carrier-protein] synthase II (EC 2.3.1.179). Genes: fabF (DK419_07900, A0A2U8WLG7)
  a fatty acyl-[ACP] + malonyl-[ACP] + H(+) = a 3-oxoacyl-[ACP] + holo-[ACP] + CO2 [RHEA:22836]
  (9Z)-hexadecenoyl-[ACP] + malonyl-[ACP] + H(+) = 3-oxo-(11Z)-octadecenoyl-[ACP] + holo-[ACP] + CO2 [RHEA:55040]
Other members. Genes: acpP (DK419_07905, A0A2U8WL65), accB (DK419_18595, A0A2U8WS97)
